Organism: Capsicum annuum
Source: MapMan bin assignment (PLAZA 5.0)

Genes assigned to this bin (1):
- CAN.G520.33

MapMan bin: Protein biosynthesis > ribosome biogenesis > large ribosomal subunit (LSU) > LSU proteome > component RPL39
Identifier: 17.1.2.1.42
Parent bin: Protein biosynthesis > ribosome biogenesis > large ribosomal subunit (LSU) > LSU proteome
